# DNA replication - Winslowiella toletana
KEGG pathway eto03030
Organism: Winslowiella toletana (Prokaryotes > Bacteria > Enterobacteria > Winslowiella)
The steps and any description are KEGG's general ones. This genome's genes are matched to them by orthology.
Class: Genetic Information Processing > Replication and repair

A complex network of interacting proteins and enzymes is required for DNA replication. Generally, DNA replication follows a multistep enzymatic pathway. At the DNA replication fork, a DNA helicase (DnaB or MCM complex) precedes the DNA synthetic machinery and unwinds the duplex parental DNA in cooperation with the SSB or RPA. On the leading strand, replication occurs continuously in a 5 to 3 direction, whereas on the lagging strand, DNA replication occurs discontinuously by synthesis and joining of short Okazaki fragments. In prokaryotes, the leading strand replication apparatus consists of a DNA polymerase (pol III core), a sliding clamp (beta), and a clamp loader (gamma delta complex). The DNA primase (DnaG) is needed to form RNA primers. Normally, during replication of the lagging-strand DNA template, an RNA primer is removed either by an RNase H or by the 5 to 3 exonuclease activity of DNA pol I, and the DNA ligase joins the Okazaki fragments. In eukaryotes, three DNA polymerases (alpha, delta, and epsilon) have been identified. DNA primase forms a permanent complex with DNA polymerase alpha. PCNA and RFC function as a clamp and a clamp loader. FEN 1 and RNase H1 remove the RNA from the Okazaki fragments and DNA ligase I joins the DNA.

Genes:
RIN69_13210: DNA polymerase III subunit theta [K02345; EC 2.7.7.7]
RIN69_14085: DNA polymerase III subunit theta [K02345; EC 2.7.7.7]
RIN69_22630: DNA polymerase III subunit theta [K02345; EC 2.7.7.7]
dnaQ (RIN69_04805): DNA polymerase III subunit epsilon [K02342; EC 2.7.7.7]
dnaE (RIN69_04620): DNA polymerase III subunit alpha [K02337; EC 2.7.7.7]
dnaX (RIN69_05805): DNA polymerase III subunit gamma/tau [K02343; EC 2.7.7.7]
holB (RIN69_09465): DNA polymerase III subunit delta' [K02341; EC 2.7.7.7]
holA (RIN69_06770): DNA polymerase III subunit delta [K02340; EC 2.7.7.7]
RIN69_03145: DNA polymerase III subunit psi [K02344; EC 2.7.7.7]
RIN69_02755: DNA polymerase III subunit chi [K02339; EC 2.7.7.7]
dnaN (RIN69_00010): DNA polymerase III subunit beta [K02338; EC 2.7.7.7]
RIN69_13975: replicative DNA helicase [K02314; EC 5.6.2.3]
dnaB (RIN69_20630): replicative DNA helicase [K02314; EC 5.6.2.3]
dnaG (RIN69_19090): DNA primase [K02316; EC 2.7.7.101]
ssb1 (RIN69_20590): single-stranded DNA-binding protein SSB1 [K03111]
ssb (RIN69_22650): single-stranded DNA-binding protein [K03111]
rnhA (RIN69_04800): ribonuclease HI [K03469; EC 3.1.26.4]
rnhB (RIN69_04615): ribonuclease HII [K03470; EC 3.1.26.4]
polA (RIN69_22065): DNA polymerase I [K02335; EC 2.7.7.7]
ligA (RIN69_16235): NAD-dependent DNA ligase LigA [K01972; EC 6.5.1.2]
ligB (RIN69_21965): NAD-dependent DNA ligase LigB [K01972; EC 6.5.1.2]
